Organism: Rhodoferax fermentans. Proteins placed by automatic annotation (unreviewed entries).

Sub-pathway: protein N(6)-(lipoyl)lysine from octanoyl-[acyl-carrier-protein]
Step 1 of 2: lipoyl(octanoyl) transferase (EC 2.3.1.181). Genes: lipB (RF819_12105, A0A1T1ATS0)
  octanoyl-[ACP] + L-lysyl-[protein] = N(6)-octanoyl-L-lysyl-[protein] + holo-[ACP] + H(+) [RHEA:17665]
Step 2 of 2: lipoyl synthase (EC 2.8.1.8). Genes: lipA (RF819_12100, A0A1T1ATE4)
  [[Fe-S] cluster scaffold protein carrying a second [4Fe-4S](2+) cluster] + N(6)-octanoyl-L-lysyl-[protein] + 2 oxidized [2Fe-2S]-[ferredoxin] + 2 S-adenosyl-L-methionine + 4 H(+) = [[Fe-S] cluster scaffold protein] + N(6)-[(R)-dihydrolipoyl]-L-lysyl-[protein] + 4 Fe(3+) + 2 hydrogen sulfide + 2 5'-deoxyadenosine + 2 L-methionine + 2 reduced [2Fe-2S]-[ferredoxin] [RHEA:16585]

Pathway: protein lipoylation via endogenous pathway (protein modification) in Rhodoferax fermentans.
